phaeogem Halopteris paniculata: H. pylori 26695 O-antigen biosynthesis
Organism: Halopteris paniculata
3 reactions and 2 genes.

1. RXN2DNV-27
   UDP-α-D-galactose + α-D-GlcNAc-(1→2)-[α-D,D-Hep-(1→3)]3-α-D-Glu-(1→3)-[α-D-Glu-(1→6)]3-α-D,D-Hep-(1→3)-β-L-Fuc-(1→3)-α-D-GlcNAc-diphospho-ditrans,octacis-undecaprenol → β-D-Gal-(1→4)-α-D-GlcNAc-(1→2)-[α-D,D-Hep-(1→3)]3-α-D-Glu-(1→3)-[α-D-Glu-(1→6)]3-α-D,D-Hep-(1→3)-β-L-Fuc-(1→3)-α-D-GlcNAc-diphospho-ditrans,octacis-undecaprenol + H+ + UDP  (cytosol)
   Genes: (H_paniculata_contig7596_15587_1) or (H_paniculata_contig106_390_1)

2. RXN2DNV-30
   UDP-α-D-galactose + α-D-GlcNAc-(1→2)-β-D-Gal-(1→4)-[α-L-Fuc-(1→3)]-α-D-GlcNAc-(1→2)-[α-D,D-Hep-(1→3)]3-α-D-Glu-(1→3)-[α-D-Glu-(1→6)]3-α-D,D-Hep-(1→3)-β-L-Fuc-(1→3)-α-D-GlcNAc-diphospho-ditrans,octacis-undecaprenol → β-D-Gal-(1→4)-α-D-GlcNAc-(1→2)-β-D-Gal-(1→4)-[α-L-Fuc-(1→3)]-α-D-GlcNAc-(1→2)-[α-D,D-Hep-(1→3)]3-α-D-Glu-(1→3)-[α-D-Glu-(1→6)]3-α-D,D-Hep-(1→3)-β-L-Fuc-(1→3)-α-D-GlcNAc-diphospho-ditrans,octacis-undecaprenol + H+ + UDP  (cytosol)
   Genes: (H_paniculata_contig7596_15587_1) or (H_paniculata_contig106_390_1)

3. RXN2DNV-33
   UDP-α-D-galactose + β-D-GlcNAc-(1→3)-{β-D-Gal-(1→4)-[α-L-Fuc-(1→3)]-α-D-GlcNAc-(1→2)}2-[α-D,D-Hep-(1→3)]3-α-D-Glu-(1→3)-[α-D-Glu-(1→6)]3-α-D,D-Hep-(1→3)-β-L-Fuc-(1→3)-α-D-GlcNAc-diphospho-ditrans,octacis-undecaprenol → β-D-Gal-(1→4)-β-D-GlcNAc-(1→3)-{β-D-Gal-(1→4)-[α-L-Fuc-(1→3)]-α-D-GlcNAc-(1→2)}2-[α-D,D-Hep-(1→3)]3-α-D-Glu-(1→3)-[α-D-Glu-(1→6)]3-α-D,D-Hep-(1→3)-β-L-Fuc-(1→3)-α-D-GlcNAc-diphospho-ditrans,octacis-undecaprenol + H+ + UDP  (cytosol)
   Genes: (H_paniculata_contig7596_15587_1) or (H_paniculata_contig106_390_1)

Genes: H_paniculata_contig7596_15587_1, H_paniculata_contig106_390_1